Gut microbiome atlas model msp_0149: Pentose and glucuronate interconversions
Organism: unclassified Bacteroides (metagenomic species pangenome msp_0149)
20 reactions.
The model file names no subsystems; reactions are grouped by the subsystem or pathway that their identifiers have in BiGG, VMH, KEGG or MetaCyc, so a group may be only a fragment of its pathway.

reaction | equation | compartment | EC | gene rule | PMID
rxn00211: UDPglucose:NAD+ oxidoreductase | H2O + 2 NAD + UDP-glucose => 2 NADH + 3 H+ + UDPglucuronate | cytosol | 1.1.1.22 | - | -
rxn01044: D-Xylose ketol-isomerase | Xylose <=> D-Lyxulose | cytosol | 5.3.1.5 | - | -
rxn01199: ATP:D-xylulose 5-phosphotransferase | ATP + D-Lyxulose => ADP + D-Xylulose5-phosphate | cytosol | 2.7.1.17 | - | -
rxn04082: L-ribulose-5-phosphate 4-epimerase | L-ribulose-5-phosphate <=> D-Xylulose5-phosphate | cytosol | 5.1.3.4 | - | -
rxn04941: D-arabinitol:NADP+ oxidoreductase | NADPH + H+ + D-Lyxulose => NADP + D-Lyxitol | cytosol | 1.1.1.287 | - | -
rxn04942: D-arabinitol:NADP+ oxidoreductase | NADP + D-Lyxitol <=> NADPH + H+ + D-Ribulose | cytosol | 1.1.1.287 | - | -
rxn01114: ATP:D-ribulose 5-phosphotransferase | ATP + D-Ribulose => ADP + D-Ribulose5-phosphate | cytosol | 2.7.1.16, 2.7.1.47 | - | -
rxn01122: D-Altronate hydro-lyase | D-Altronate => H2O + 2-keto-3-deoxygluconate | cytosol | 4.2.1.7 | - | -
rxn01292: L-Arabinose ketol-isomerase | L-Arabinose <=> L-Ribulose | cytosol | 5.3.1.4 | - | -
rxn01763: ATP:L-ribulose 5-phosphotransferase | ATP + L-Ribulose => ADP + L-ribulose-5-phosphate | cytosol | 2.7.1.16 | - | -
rxn01390: ATP:L-rhamnulose 1-phosphotransferase | ATP + L-Lyxulose <=> ADP + L-Xylulose 1-phosphate | cytosol | 2.7.1.5 | - | -
rxn01308: L-Xylulose 1-phosphate lactaldehyde-lyase | L-Xylulose 1-phosphate => Glycerone-phosphate + Glycolaldehyde | cytosol | 4.1.2.19 | - | -
rxn01392: Xylitol:NADP+ 4-oxidoreductase (L-xylulose-forming) | NADPH + H+ + L-Lyxulose => NADP + Xylitol | cytosol | 1.1.1.10 | - | -
rxn01751: D-Xylonolactone lactonohydrolase | H2O + D-Xylonolactone => H+ + D-Xylonate | cytosol | 3.1.1.68 | - | -
rxn01857: D-Altronate:NAD+ 3-oxidoreductase | NAD + D-Altronate <=> NADH + H+ + D-Tagaturonate | cytosol | 1.1.1.58 | - | -
rxn01457: D-Galacturonate ketol-isomerase | D-Galacturonate <=> D-Tagaturonate | cytosol | 5.3.1.12 | - | -
rxn03885: D-mannonate hydro-lyase | D-Mannonate => H2O + 2-keto-3-deoxygluconate | cytosol | 4.2.1.8 | - | -
rxn05122 | H2O + Digalacturonate => 2 D-Galacturonate | cytosol | 3.2.1.67 | - | -
rxn06005: beta-D-Glucuronoside glucuronosohydrolase | H2O + Glucuronide => Alcohol + Glucuronate | cytosol | 3.2.1.31 | - | -
rxn01080: D-Glucuronate ketol-isomerase | Glucuronate <=> D-Fructuronate | cytosol | 5.3.1.12 | - | -